Organism: Granulicella arctica. Proteins placed by automatic annotation (unreviewed entries).

Sub-pathway: menaquinol from 1,4-dihydroxy-2-naphthoate
Step 2 of 2: demethylmenaquinone methyltransferase (EC 2.1.1.163). Genes: menG (HDF17_001795, A0A7Y9PGJ3)
  a 2-demethylmenaquinol + S-adenosyl-L-methionine = a menaquinol + S-adenosyl-L-homocysteine + H(+) [RHEA:42640]

Not placed at a step:
Member: aminodeoxyfutalosine synthase (EC 2.5.1.120). Genes: mqnE (HDF17_003272, A0A7Y9TMB3)
  3-[(1-carboxyvinyl)-oxy]benzoate + S-adenosyl-L-methionine + H2O = 6-amino-6-deoxyfutalosine + hydrogencarbonate + L-methionine + H(+) [RHEA:33075]
Member: 5,8-dihydroxy-2-naphthoate synthase (EC 4.1.99.29). Genes: mqnD (HDF17_002179, A0A7Y9PHI2)
  cyclic dehypoxanthinylfutalosinate = 1,4-dihydroxy-6-naphthoate + dihydroxyacetone [RHEA:33087]
Member: chorismate dehydratase (EC 4.2.1.151). Genes: mqnA (HDF17_003557, A0A7Y9TML9)
  chorismate = 3-[(1-carboxyvinyl)-oxy]benzoate + H2O [RHEA:40051]
Other members. Genes: HDF17_003347 (A0A7Y9TMD7)

Pathway: menaquinone biosynthesis (quinol/quinone metabolism) in Granulicella arctica.
